Menaquinone biosynthesis in Gimesia maris CA11

Genome GCF_007747015.1 (Planctomycetota); 7 of 12 orthologous groups present.

- MenH, 2-succinyl-6-hydroxy-2,4-cyclohexadiene-1-carboxylate synthase (COG0596; EC 4.2.99.20): CA11_RS11470 (WP_002648337.1, 292 aa), CA11_RS17920 (WP_154900060.1, 522 aa), CA11_RS19895 (WP_154900478.1, 321 aa), CA11_RS27955 (WP_197998191.1, 256 aa), CA11_RS28260 (WP_154901593.1, 231 aa)
  5-enolpyruvoyl-6-hydroxy-2-succinyl-cyclohex-3-ene-1-carboxylate = (1R,6R)-6-hydroxy-2-succinyl-cyclohexa-2,4-diene-1-carboxylate + pyruvate
- MenE/FadK, O-succinylbenzoic acid-CoA ligase (COG0318; EC 6.2.1.26): CA11_RS06810 (WP_154897944.1, 1175 aa), CA11_RS09790 (WP_154898320.1, 554 aa), CA11_RS22465 (WP_232102941.1, 518 aa)
  2-succinylbenzoate + ATP + CoA = 2-succinylbenzoyl-CoA + AMP + diphosphate
- FadM, 1,4-dihydroxy-2-naphthoyl-CoA hydrolase (COG0824; EC 3.1.2.28): CA11_RS01940 (WP_002647335.1, 143 aa), CA11_RS25725 (WP_002644604.1, 132 aa), CA11_RS26095 (WP_002644525.1, 143 aa)
  1,4-dihydroxy-2-naphthoyl-CoA + H2O = 1,4-dihydroxy-2-naphthoate + CoA + H(+)
- MqnA, Chorismate dehydratase (COG1427; EC 4.2.1.151): CA11_RS02285 (WP_232097235.1, 273 aa)
  chorismate = 3-[(1-carboxyvinyl)-oxy]benzoate + H2O
- Add, 6-amino-6-deoxyfutalosine deaminase (COG1816; EC 3.5.4.40): CA11_RS20730 (WP_154900696.1, 332 aa)
  6-amino-6-deoxyfutalosine + H2O + H(+) = futalosine + NH4(+)
- MtnN, Futalosine hydrolase (COG0775; EC 3.2.2.26): CA11_RS16685 (WP_002645177.1, 252 aa)
  futalosine + H2O = dehypoxanthine futalosine + hypoxanthine
- MqnD, 1,4-dihydroxy-6-naphtoate synthase (COG2107; EC 4.1.-.-): CA11_RS26260 (WP_154901377.1, 282 aa)
Not found in this genome: MenF (COG1169), MenD (COG1165), MenC (COG1441), MenB (COG0447), MenA (COG1575)
